A KEGG organism pathway
Organism: Yersinia canariae (Prokaryotes > Bacteria > Enterobacteria > Yersinia)
Projected from a reference pathway through KEGG orthologs, so not all of it need apply to this organism.
Only part of this genome's gene assignments is listed here.

## Reaction sequence 1
(1) UMP <=> UDP. ATP + UMP <=> ADP + UDP (R00158, EC 2.7.4.22). Catalysed by uridylate kinase: pyrH (F0T03_17030).
(2) UDP <=> UTP. ATP + UDP <=> ADP + UTP (R00156, EC 2.7.4.6). Catalysed by nucleoside-diphosphate kinase: F0T03_05805.
(3) UTP => CTP. ATP + UTP + Ammonia <=> ADP + Orthophosphate + CTP (R00571, EC 6.3.4.2). Catalysed by CTP synthase: pyrG (F0T03_04310). Alternatively: ATP + UTP + L-Glutamine + H2O <=> ADP + Orthophosphate + CTP + L-Glutamate (R00573, EC 6.3.4.2). Catalysed by CTP synthase: pyrG.
(4) CTP <=> CDP. ATP + CDP <=> ADP + CTP (R00570, EC 2.7.4.6). Catalysed by nucleoside-diphosphate kinase: F0T03_05805.

## Reaction sequence 2
(1) ADP => dADP. dADP + Thioredoxin disulfide + H2O <=> Thioredoxin + ADP (R02017, EC 1.17.4.1). Catalysed by ribonucleoside-diphosphate reductase alpha chain: nrdE (F0T03_05150), nrdA (F0T03_07845); ribonucleoside-diphosphate reductase beta chain: nrdF (F0T03_05145), nrdB (F0T03_07840).
(2) dADP => dATP. ATP + dADP <=> ADP + dATP (R01137, EC 2.7.4.6). Catalysed by nucleoside-diphosphate kinase: F0T03_05805.
(3) New starting compound: GDP => dGDP. dGDP + Thioredoxin disulfide + H2O <=> GDP + Thioredoxin (R02019, EC 1.17.4.1). Catalysed by ribonucleoside-diphosphate reductase alpha chain: nrdE, nrdA; ribonucleoside-diphosphate reductase beta chain: nrdF, nrdB.
(4) dGDP => dGTP. ATP + dGDP <=> ADP + dGTP (R01857, EC 2.7.4.6). Catalysed by nucleoside-diphosphate kinase: F0T03_05805.
(5) New starting compound: CDP => dCDP. dCDP + Thioredoxin disulfide + H2O <=> Thioredoxin + CDP (R02024, EC 1.17.4.1). Catalysed by ribonucleoside-diphosphate reductase alpha chain: nrdE, nrdA; ribonucleoside-diphosphate reductase beta chain: nrdF, nrdB.
(6) dCDP <=> dCTP. ATP + dCDP <=> ADP + dCTP (R02326, EC 2.7.4.6). Catalysed by nucleoside-diphosphate kinase: F0T03_05805.
(7) New starting compound: UDP => dUDP. dUDP + Thioredoxin disulfide + H2O <=> Thioredoxin + UDP (R02018, EC 1.17.4.1). Catalysed by ribonucleoside-diphosphate reductase alpha chain: nrdE, nrdA; ribonucleoside-diphosphate reductase beta chain: nrdF, nrdB.
(8) dUDP <=> dUTP. ATP + dUDP <=> ADP + dUTP (R02331, EC 2.7.4.6). Catalysed by nucleoside-diphosphate kinase: F0T03_05805.

## Reaction sequence 3 (genes listed for only part of it)
(1) UDP => dUDP. Reaction R02018 (nrdE, nrdA, nrdF, nrdB), as in step 7 of reaction sequence 2.
(2) dUDP <=> dUTP. Reaction R02331 (F0T03_05805), as in step 8 of reaction sequence 2.
(3) dUTP => dUMP. Reaction R02100.
(4) dUMP => dTMP. dUMP + 5,10-Methylenetetrahydrofolate <=> Dihydrofolate + dTMP (R02101, EC 2.1.1.45). Catalysed by thymidylate synthase: thyA (F0T03_17210).
(5) dTMP => dTDP. Reaction R02094.
(6) dTDP <=> dTTP. ATP + dTDP <=> ADP + dTTP (R02093, EC 2.7.4.6). Catalysed by nucleoside-diphosphate kinase: F0T03_05805.

## Reaction sequence 4
(1) L-Glutamine => Carbamoyl phosphate. 2 ATP + L-Glutamine + HCO3- + H2O <=> 2 ADP + Orthophosphate + L-Glutamate + Carbamoyl phosphate (R00575, EC 6.3.5.5). Catalysed by carbamoyl-phosphate synthase large subunit: carB (F0T03_03710); carbamoyl-phosphate synthase small subunit: carA (F0T03_03705).
(2) Carbamoyl phosphate => N-Carbamoyl-L-aspartate. Carbamoyl phosphate + L-Aspartate <=> Orthophosphate + N-Carbamoyl-L-aspartate (R01397, EC 2.1.3.2). Catalysed by aspartate carbamoyltransferase catalytic subunit: pyrB (F0T03_19445).
(3) N-Carbamoyl-L-aspartate <=> (S)-Dihydroorotate. (S)-Dihydroorotate + H2O <=> N-Carbamoyl-L-aspartate (R01993, EC 3.5.2.3). Catalysed by dihydroorotase: F0T03_19520.
(4) (S)-Dihydroorotate <=> Orotate. (S)-Dihydroorotate + Quinone <=> Orotate + Hydroquinone (R01868, EC 1.3.5.2). Catalysed by dihydroorotate dehydrogenase: pyrD (F0T03_08650).
(5) Orotate + 5-Phospho-alpha-D-ribose 1-diphosphate <=> Orotidine 5'-phosphate. Orotidine 5'-phosphate + Diphosphate <=> Orotate + 5-Phospho-alpha-D-ribose 1-diphosphate (R01870, EC 2.4.2.10). Catalysed by orotate phosphoribosyltransferase: pyrE (F0T03_00300).
(6) Orotidine 5'-phosphate => UMP. Orotidine 5'-phosphate <=> UMP + CO2 (R00965, EC 4.1.1.23). Catalysed by orotidine-5'-phosphate decarboxylase: pyrF (F0T03_11135).

## Further reactions
  3-Oxopropanoate => 3-Hydroxypropanoate. 3-Hydroxypropanoate + NADP+ <=> 3-Oxopropanoate + NADPH + H+ (R09289, EC 1.1.1.-). Catalysed by 3-hydroxy acid dehydrogenase / malonic semialdehyde reductase: ydfG (F0T03_10865).
  UMP => Uridine. UMP + H2O <=> Uridine + Orthophosphate (R00963, EC 3.1.3.5). Catalysed by 5'-nucleotidase: F0T03_15545; 5'/3'-nucleotidase: surE (F0T03_04420); 5'-nucleotidase / UDP-sugar diphosphatase: F0T03_15990.
  UMP => Uracil. UMP + H2O <=> Uracil + D-Ribose 5-phosphate (R12955, EC 3.2.2.10). Catalysed by pyrimidine/purine-5'-nucleotide nucleosidase: F0T03_17095.
  Uridine => Uracil. Uridine + H2O <=> Uracil + D-Ribose (R01080, EC 3.2.2.3, 3.2.2.8). Catalysed by pyrimidine-specific ribonucleoside hydrolase: rihA (F0T03_15640).
  Uridine <=> Uracil. Uridine + Orthophosphate <=> Uracil + alpha-D-Ribose 1-phosphate (R01876, EC 2.4.2.2). Catalysed by purine/pyrimidine-nucleoside phosphorylase: ppnP (F0T03_16520).
  dUMP => Deoxyuridine. dUMP + H2O <=> Deoxyuridine + Orthophosphate (R02102, EC 3.1.3.5, 3.1.3.89). Catalysed by 5'-nucleotidase: F0T03_15545; 5'/3'-nucleotidase: surE; 5'-nucleotidase: F0T03_06495, F0T03_12825; 5'-deoxynucleotidase: F0T03_07635; 5'-nucleotidase / UDP-sugar diphosphatase: F0T03_15990.
  Deoxyuridine <=> Uracil. Deoxyuridine + Orthophosphate <=> Uracil + 2-Deoxy-D-ribose 1-phosphate (R02484, EC 2.4.2.4). Catalysed by thymidine phosphorylase: deoA (F0T03_03480).
  dTMP => Thymidine. dTMP + H2O <=> Thymidine + Orthophosphate (R01569, EC 3.1.3.5, 3.1.3.89). Catalysed by 5'-nucleotidase: F0T03_15545; 5'/3'-nucleotidase: surE; 5'-nucleotidase: F0T03_06495, F0T03_12825; 5'-deoxynucleotidase: F0T03_07635; 5'-nucleotidase / UDP-sugar diphosphatase: F0T03_15990.
  dTMP => Thymine. dTMP + H2O <=> Thymine + 2-Deoxy-D-ribose 1-phosphate (R12956, EC 3.2.2.10). Catalysed by pyrimidine/purine-5'-nucleotide nucleosidase: F0T03_17095.
  Thymidine <=> Thymine + 2-Deoxy-D-ribose 1-phosphate. Thymidine + Orthophosphate <=> Thymine + 2-Deoxy-D-ribose 1-phosphate (R01570, EC 2.4.2.2, 2.4.2.4). Catalysed by thymidine phosphorylase: deoA; purine/pyrimidine-nucleoside phosphorylase: ppnP.
  dTTP => dTMP. dTTP + H2O <=> dTMP + Diphosphate (R11323, EC 3.6.1.9). Catalysed by nucleoside triphosphate diphosphatase: mazG (F0T03_04305).
  UTP => UMP. UTP + H2O <=> UMP + Diphosphate (R00662, EC 3.6.1.9). Catalysed by nucleoside triphosphate diphosphatase: mazG.
  UTP => dUTP. UTP + Formate <=> dUTP + CO2 + H2O (R11635, EC 1.1.98.6). Catalysed by ribonucleoside-triphosphate reductase (formate): nrdD (F0T03_02960).
  CTP => CMP. CTP + H2O <=> CMP + Diphosphate (R00515, EC 3.6.1.9). Catalysed by nucleoside triphosphate diphosphatase: mazG.
  CMP => Cytosine. CMP + H2O <=> Cytosine + D-Ribose 5-phosphate (R00510, EC 3.2.2.10). Catalysed by pyrimidine/purine-5'-nucleotide nucleosidase: F0T03_17095.
  Cytosine <=> Cytidine. Cytidine + Orthophosphate <=> Cytosine + alpha-D-Ribose 1-phosphate (R02296, EC 2.4.2.2). Catalysed by purine/pyrimidine-nucleoside phosphorylase: ppnP.
  CMP => Cytidine. CMP + H2O <=> Cytidine + Orthophosphate (R00511, EC 3.1.3.5). Catalysed by 5'-nucleotidase: F0T03_15545; 5'/3'-nucleotidase: surE; 5'-nucleotidase / UDP-sugar diphosphatase: F0T03_15990.
  dCMP => Deoxycytidine. dCMP + H2O <=> Deoxycytidine + Orthophosphate (R01664, EC 3.1.3.5, 3.1.3.89). Catalysed by 5'-nucleotidase: F0T03_15545; 5'/3'-nucleotidase: surE; 5'-nucleotidase: F0T03_06495, F0T03_12825; 5'-deoxynucleotidase: F0T03_07635; 5'-nucleotidase / UDP-sugar diphosphatase: F0T03_15990.
  2'-Deoxy-5-hydroxymethylcytidine-5'-diphosphate => 2'-Deoxy-5-hydroxymethylcytidine-5'-triphosphate. 2'-Deoxy-5-hydroxymethylcytidine-5'-diphosphate + ATP <=> 2'-Deoxy-5-hydroxymethylcytidine-5'-triphosphate + ADP (R00139, EC 2.7.4.6). Catalysed by nucleoside-diphosphate kinase: F0T03_05805.
  Deoxycytidine => Deoxyuridine. Deoxycytidine + H2O <=> Deoxyuridine + Ammonia (R02485, EC 3.5.4.5). Catalysed by cytidine deaminase: cdd (F0T03_14350).
  Cytidine => Uridine. Cytidine + H2O <=> Uridine + Ammonia (R01878, EC 3.5.4.5). Catalysed by cytidine deaminase: cdd.
  Cytidine => Cytosine. Cytidine + H2O <=> Cytosine + D-Ribose (R02137, EC 3.2.2.8). Catalysed by pyrimidine-specific ribonucleoside hydrolase: rihA.
  CTP => dCTP. CTP + Formate <=> dCTP + CO2 + H2O (R11636, EC 1.1.98.6). Catalysed by ribonucleoside-triphosphate reductase (formate): nrdD.
  2',3'-Cyclic UMP => 3'-UMP. 2',3'-Cyclic UMP + H2O <=> 3'-UMP (R03538, EC 3.1.4.16). Catalysed by 2',3'-cyclic-nucleotide 2'-phosphodiesterase / 3'-nucleotidase: F0T03_02565, F0T03_15320.
  3'-UMP => Uridine. 3'-UMP + H2O <=> Uridine + Orthophosphate (R01877, EC 3.1.3.6). Catalysed by 2',3'-cyclic-nucleotide 2'-phosphodiesterase / 3'-nucleotidase: F0T03_02565, F0T03_15320; 5'/3'-nucleotidase: surE.
  2',3'-Cyclic CMP => 3'-CMP. 2',3'-Cyclic CMP + H2O <=> 3'-CMP (R03929, EC 3.1.4.16). Catalysed by 2',3'-cyclic-nucleotide 2'-phosphodiesterase / 3'-nucleotidase: F0T03_02565, F0T03_15320.
  3'-CMP => Cytidine. 3'-CMP + H2O <=> Cytidine + Orthophosphate (R02370, EC 3.1.3.6). Catalysed by 2',3'-cyclic-nucleotide 2'-phosphodiesterase / 3'-nucleotidase: F0T03_02565, F0T03_15320; 5'/3'-nucleotidase: surE.

This pathway is Pyrimidine metabolism - Yersinia canariae.
KEGG pathway yca00240
Class: Metabolism > Nucleotide metabolism

## Modules complete in this genome
  Pyrimidine ribonucleotide biosynthesis, UMP => UDP/UTP,CDP/CTP (M00052)
  Deoxyribonucleotide biosynthesis, ADP/GDP/CDP/UDP => dATP/dGTP/dCTP/dUTP (M00053)
  Pyrimidine deoxyribonucleotide biosynthesis, UDP => dTTP (M00938)
